Pathway: Selenocompound metabolism - Hafnia alvei
KEGG pathway hav00450
Organism: Hafnia alvei (Prokaryotes > Bacteria > Enterobacteria > Hafnia)
Projected from a reference pathway through KEGG orthologs, so not all of it need apply to this organism.
Only part of this genome's gene assignments is listed here.
Class: Metabolism > Metabolism of other amino acids

## Reactions
L-Seryl-tRNA(Sec) + Selenophosphoric acid => L-Selenocysteinyl-tRNA(Sec). L-Seryl-tRNA(Sec) + Selenophosphoric acid <=> L-Selenocysteinyl-tRNA(Sec) + Orthophosphate (R08219, EC 2.9.1.1). Catalysed by L-seryl-tRNA(Ser) seleniumtransferase: AT03_19625.
Selenate => Adenylyl selenate. ATP + Selenate <=> Diphosphate + Adenylyl selenate (R04929, EC 2.7.7.4). Catalysed by sulfate adenylyltransferase subunit 1: cysN (AT03_17660).
L-Selenocysteine => L-Selenocystathionine. O-Phosphorylhomoserine + L-Selenocysteine <=> L-Selenocystathionine + Orthophosphate (R04944, EC 2.5.1.48). Catalysed by cystathionine gamma-synthase: AT03_00030, AT03_21450.
L-Selenocystathionine => Selenohomocysteine. L-Selenocystathionine + H2O <=> Selenohomocysteine + Ammonia + Pyruvate (R04941, EC 4.4.1.13). Catalysed by cysteine-S-conjugate beta-lyase: AT03_05435, AT03_09710, AT03_11250.
Selenohomocysteine => L-Selenomethionine. Selenohomocysteine + 5-Methyltetrahydropteroyltri-L-glutamate <=> L-Selenomethionine + Tetrahydropteroyltri-L-glutamate (R09365, EC 2.1.1.13, 2.1.1.14). Catalysed by 5-methyltetrahydrofolate--homocysteine methyltransferase: metH (AT03_02485); 5-methyltetrahydropteroyltriglutamate--homocysteine methyltransferase: AT03_01970.
L-Selenomethionine => Methaneselenol. L-Selenomethionine + H2O <=> Methaneselenol + Ammonia + 2-Oxobutanoate (R04770, EC 4.4.1.11). Catalysed by methionine-gamma-lyase: AT03_06195.
L-Selenomethionine => Selenomethionyl-tRNA(Met). ATP + L-Selenomethionine + tRNA(Met) <=> AMP + Diphosphate + Selenomethionyl-tRNA(Met) (R04773, EC 6.1.1.10). Catalysed by methionyl-tRNA synthetase: metG (AT03_14000).
L-Selenocysteine => L-Selenocystathionine. O-Succinyl-L-homoserine + L-Selenocysteine <=> L-Selenocystathionine + Succinate (R04946, EC 2.5.1.48). Catalysed by cystathionine gamma-synthase: AT03_00030, AT03_21450.
Selenate => Selenite. Selenite + H2O + Ferricytochrome c <=> Selenate + Ferrocytochrome c (R07229, EC 1.97.1.9). Catalysed by putative selenate reductase molybdopterin-binding subunit: AT03_19915.
